Organism: Segatella hominis. Proteins placed by automatic annotation (unreviewed entries).

Sub-pathway: thiamine phosphate from 4-amino-2-methyl-5-diphosphomethylpyrimidine and 4-methyl-5-(2-phosphoethyl)-thiazole
Step 1 of 1: thiamine phosphate synthase (EC 2.5.1.3). Genes: thiE (EXN75_09055, A0A4Y8VIF4)
  2-[(2R,5Z)-2-carboxy-4-methylthiazol-5(2H)-ylidene]ethyl phosphate + 4-amino-2-methyl-5-(diphosphooxymethyl)pyrimidine + 2 H(+) = thiamine phosphate + CO2 + diphosphate [RHEA:47844]
  2-(2-carboxy-4-methylthiazol-5-yl)ethyl phosphate + 4-amino-2-methyl-5-(diphosphooxymethyl)pyrimidine + 2 H(+) = thiamine phosphate + CO2 + diphosphate [RHEA:47848]
  4-methyl-5-(2-phosphooxyethyl)-thiazole + 4-amino-2-methyl-5-(diphosphooxymethyl)pyrimidine + H(+) = thiamine phosphate + diphosphate [RHEA:22328]

Sub-pathway: thiamine diphosphate from thiamine phosphate
Step 1 of 1: thiamine-phosphate kinase (EC 2.7.4.16). Genes: thiL (EXN75_06435, A0A4Y8VPU7)
  thiamine phosphate + ATP = thiamine diphosphate + ADP [RHEA:15913]

Not placed at a step:
Member: phosphomethylpyrimidine synthase (EC 4.1.99.17). Genes: thiC (EXN75_09065, A0A4Y8VIF1)
  5-amino-1-(5-phospho-beta-D-ribosyl)imidazole + S-adenosyl-L-methionine = 4-amino-2-methyl-5-(phosphooxymethyl)pyrimidine + CO + 5'-deoxyadenosine + formate + L-methionine + 3 H(+) [RHEA:24840]
Member: thiazole synthase (EC 2.8.1.10). Genes: thiG (EXN75_09060, A0A4Y8VIF9)
  [ThiS sulfur-carrier protein]-C-terminal-Gly-aminoethanethioate + 2-iminoacetate + 1-deoxy-D-xylulose 5-phosphate = [ThiS sulfur-carrier protein]-C-terminal Gly-Gly + 2-[(2R,5Z)-2-carboxy-4-methylthiazol-5(2H)-ylidene]ethyl phosphate + 2 H2O + H(+) [RHEA:26297]

Pathway: thiamine diphosphate biosynthesis (cofactor biosynthesis) in Segatella hominis.
